Lipoprotein biosynthesis (diacylglyceryl transfer) in Aidingimonas halophila

Class: Protein modification. Proteins placed by automatic annotation (unreviewed entries).

Member: phosphatidylglycerol--prolipoprotein diacylglyceryl transferase (EC 2.5.1.145). Genes: lgt (SAMN05443545_101400, A0A1H2RT71)
  L-cysteinyl-[prolipoprotein] + a 1,2-diacyl-sn-glycero-3-phospho-(1'-sn-glycerol) = an S-1,2-diacyl-sn-glyceryl-L-cysteinyl-[prolipoprotein] + sn-glycerol 1-phosphate + H(+) [RHEA:56712]
